XMP biosynthesis via salvage pathway in Niallia alba

Class: Purine metabolism. Proteins placed by automatic annotation (unreviewed entries).

Sub-pathway: XMP from xanthine
Step 1 of 1: xanthine phosphoribosyltransferase (EC 2.4.2.22). Genes: xpt (HHU08_20450, A0A7Y0PNX8)
  XMP + diphosphate = xanthine + 5-phospho-alpha-D-ribose 1-diphosphate [RHEA:10800]
